Two-component system - Candidatus Hamiltonella defensa (Acyrthosiphon pisum)
KEGG pathway hde02020
Organism: Candidatus Hamiltonella defensa (Acyrthosiphon pisum) (Prokaryotes > Bacteria > Enterobacteria > Williamhamiltonella)
Derived from the reference map by orthology, which does not show that the pathway is active here.
Class: Environmental Information Processing > Signal transduction

Two-component signal transduction systems enable bacteria to sense, respond, and adapt to changes in their environment or in their intracellular state. Each two-component system consists of a sensor protein-histidine kinase (HK) and a response regulator (RR). In the prototypical two-component pathway, the sensor HK phosphorylates its own conserved His residue in response to a signal(s) in the environment. Subsequently, the phosphoryl group of HK is transferred onto a specific Asp residue on the RR. The activated RR can then effect changes in cellular physiology, often by regulating gene expression. Two-component pathways thus often enable cells to sense and respond to stimuli by inducing changes in transcription.

[Interactions and regulation (reference wiring, genes placed by orthology)]
* cpxR induces expression of degP_2/degP_1.
* csrA induces expression of barA.
* barA activates uvrY by phosphorylation.
* evgS activates HDEF_2060 [evgA] by phosphorylation.
* Ubiquinone/Menaquinone/2-Demethylmenaquinone inhibits arcB.
* arcB activates arcA by phosphorylation.
* HDEF_0149 [ssrA] activates HDEF_0150 [ssrB] by phosphorylation.
* HDEF_0150 [ssrB] induces expression of HDEF_0149 [ssrA] and HDEF_0150 [ssrB].

[Genes]
* pstS (HDEF_2256): high-affinity phosphate transport protein (ABC superfamily, peri_bind) [K02040]
* HDEF_0289: integral membrane protein [K07790]
* ompN (HDEF_2275): outer membrane pore protein N, non-specific [K09476]
* cpxR (HDEF_1803): response regulator in two-component regulatory system with CpxA [K07662]
* degP_2 (HDEF_1488): serine endoprotease (protease Do), membrane-associated [K04771; EC 3.4.21.107]
* degP_1 (HDEF_1479): serine endoprotease (protease Do), membrane-associated [K04771; EC 3.4.21.107]
* arcB (HDEF_1519): hybrid sensory histidine kinase in two-component regulatory system with ArcA, regulates respiration and fermentation, senses oxidized quinones [K07648; EC 2.7.13.3]
* arcA (HDEF_1901): response regulator in two-component regulatory system with ArcB (or CpxA), regulates respiratory and fermentative metabolism (OmpR family) [K07773]
* dnaA (HDEF_1739): DNA replication initiator protein [K02313]
* sfcA (HDEF_1806): NAD-linked malate dehydrogenase [K00027; EC 1.1.1.38]
* rcsB (HDEF_1801): response regulator (positive) in two-component regulatory system with RcsC and YojN [K07687]
* barA (HDEF_1629): hybrid sensory histidine kinase in two-component regulatory system with UvrY [K07678; EC 2.7.13.3]
* uvrY (HDEF_1528): UvrY transcriptional regulator [K07689]
* csrA (HDEF_0013): carbon storage regulator [K03563]
* evgS (HDEF_0080): hybrid sensory histidine kinase in two-component regulatory system with EvgA, regulates multidrug resistance [K07679; EC 2.7.13.3]
* HDEF_2060: putative transcriptional regulator, response regulator receiver and GerE domains [K07690]
* HDEF_0318: hypothetical protein [K02279]
* rcpA (HDEF_0317): putative tight adherance operon protein [K02280]
* HDEF_0315: hypothetical protein [K02282]
* tadB (HDEF_0313): putative tight adherance operon protein B [K12510]
* tadC (HDEF_0312): putative tight adherance operon protein C [K12511]
* HDEF_0149: putative two-component sensor/regulator [K14978]
* HDEF_0150: putative regulator in two-component regulatory system with BarA (LuxR/UhpA familiy) [K14979]
* gltL (HDEF_1618): glutamate-aspartate ABC transporter ATP-binding component [K10004; EC 7.4.2.1]
* crp (HDEF_0827): transcriptional regulator, cyclic AMP receptor protein (CAMP-binding family), interacts with RNAP [K10914]
* rtxB_2 (HDEF_0278): putative ABC RTX toxin transporter, fused ATP binding/permease domains [K12530]
* rtxD (HDEF_0277): putative ABC associated RTX toxin transporter, HlyD/MFP family [K12532]
* rtxB_1 (HDEF_0276): putative ABC RTX toxin transporter, fused ATP binding/permease domains [K12531]
* tolC (HDEF_0321): outer membrane channel [K12340]
